Photosynthesis > photophosphorylation > linear electron flow > ferredoxin electron carrier activities > ferredoxin (Fd) targeted to NADP reduction
Physcomitrium patens, MapMan bin assignment (MapMan store resource 542)

Identifier: 1.1.5.1.1
Parent bin: Photosynthesis > photophosphorylation > linear electron flow > ferredoxin electron carrier activities

Genes assigned to this bin (8):
- pp3c4_8159v3.1
- pp3c17_18910v3.1
- pp3c3_22119v3.1
- pp3c3_22140v3.1
- pp3c4_8330v3.1
- pp3c4_8171v3.1
- pp3c10_16100v3.1
- pp3c10_16880v3.1
